Organism: Oryza sativa ssp. japonica
Source: MapMan bin assignment (PLAZA 5.0)

Genes assigned to this bin (2):
- LOC4336619 (U4/U6 small nuclear ribonucleoprotein Prp31 homolog)
- LOC4342372 (U4/U6 small nuclear ribonucleoprotein Prp31 homolog)

MapMan bin: RNA processing > pre-mRNA splicing > U2-type-intron-specific major spliceosome > U4/U6 small nuclear ribonucleoprotein particle (snRNP) > protein factor (PRPF31)
Identifier: 16.2.1.3.3
Parent bin: RNA processing > pre-mRNA splicing > U2-type-intron-specific major spliceosome > U4/U6 small nuclear ribonucleoprotein particle (snRNP)
